Sulfur metabolism - Micrococcus sp. KBS0714
KEGG pathway mick00920
Organism: Micrococcus sp. KBS0714 (Prokaryotes > Bacteria > Actinomycetota > Micrococcus)
Genes are placed on KEGG's reference pathway by orthology. The organism may not use every step.
Class: Metabolism > Energy metabolism

[Cysteine biosynthesis, serine => cysteine (module M00021, complete in this genome)]
Step 1: L-Serine => O-Acetyl-L-serine. L-Serine + Acetyl-CoA <=> O-Acetyl-L-serine + CoA (R00586, EC 2.3.1.30). Catalysed by serine O-acetyltransferase: cysE (B1A86_00004655).
Step 2: O-Acetyl-L-serine + Hydrogen sulfide => L-Cysteine. O-Acetyl-L-serine + Hydrogen sulfide <=> L-Cysteine + Acetate (R00897, EC 2.5.1.47). Catalysed by cysteine synthase: cysK (B1A86_00004660).

[Assimilatory sulfate reduction, sulfate => H2S (module M00176, partly present)]
Step 1: Sulfate <=> Adenylyl sulfate. ATP + Sulfate <=> Diphosphate + Adenylyl sulfate (R00529, EC 2.7.7.4). Catalysed by sulfate adenylyltransferase subunit 1: B1A86_00004935; sulfate adenylyltransferase subunit 2: cysD (B1A86_00004930).
Step 2: Adenylyl sulfate => 3'-Phosphoadenylyl sulfate. Reaction R00509. No gene is listed for this step.
Step 3: 3'-Phosphoadenylyl sulfate => Sulfite. Thioredoxin + 3'-Phosphoadenylyl sulfate <=> Thioredoxin disulfide + Sulfite + Adenosine 3',5'-bisphosphate (R02021, EC 1.8.4.8). Catalysed by phosphoadenosine phosphosulfate reductase: B1A86_00004925.
Step 4: Sulfite <=> Hydrogen sulfide. Hydrogen sulfide + 6 Oxidized ferredoxin + 3 H2O <=> Sulfite + 6 Reduced ferredoxin + 6 H+ (R00859, EC 1.8.7.1). Catalysed by sulfite reductase (ferredoxin): B1A86_00004920.

[Further reactions]
* O-Succinyl-L-homoserine + Hydrogen sulfide => Succinate + L-Homocysteine. O-Succinyl-L-homoserine + Hydrogen sulfide <=> L-Homocysteine + Succinate (R01288, EC 2.5.1.48). Catalysed by cystathionine gamma-synthase: B1A86_00008780, B1A86_00010385.
* Hydrogen sulfide => Polysulfide. n Hydrogen sulfide + n Quinone <=> Polysulfide + n Hydroquinone (R10152, EC 1.8.5.4). Catalysed by sulfide:quinone oxidoreductase: B1A86_00009795.
* Thiosulfate => Sulfite. Thiosulfate + Cyanide ion <=> Sulfite + Thiocyanate (R01931, EC 2.8.1.1). Catalysed by thiosulfate/3-mercaptopyruvate sulfurtransferase: B1A86_00003815, B1A86_00005245.
* L-Homoserine => O-Succinyl-L-homoserine. Succinyl-CoA + L-Homoserine <=> CoA + O-Succinyl-L-homoserine (R01777, EC 2.3.1.46). Catalysed by homoserine O-acetyltransferase/O-succinyltransferase: B1A86_00002800.
* Alkanesulfonate => Sulfite. Alkanesulfonate + Reduced FMN + Oxygen <=> Aldehyde + FMN + Sulfite + H2O (R07210, EC 1.14.14.5). Catalysed by FMN reductase: B1A86_00003630.
* Methanesulfonic acid => Sulfite. Methanesulfonic acid + Reduced FMN + Oxygen <=> FMN + Sulfite + H2O + Formaldehyde (R10206, EC 1.14.14.34, 1.14.14.5). Catalysed by FMN reductase: B1A86_00003630.

[Other genes on the map]
* B1A86_00001015: aliphatic sulfonate ABC transporter substrate-binding protein [K15553]
* B1A86_00001010: ABC transporter permease [K15554]
* B1A86_00004945: ABC transporter permease subunit [K15554]
* B1A86_00001020: ABC transporter ATP-binding protein [K15555; EC 7.6.2.14]
* B1A86_00004940: ABC transporter ATP-binding protein [K15555; EC 7.6.2.14]

[Modules complete in this genome]
* Cysteine biosynthesis, serine => cysteine (M00021)
